# Glycine, serine and threonine metabolism - Erythranthe guttata (spotted monkey flower)
KEGG pathway egt00260
Organism: Erythranthe guttata (spotted monkey flower) (Eukaryotes > Plants > Eudicots > Lopseed family)
Genes are placed on KEGG's reference pathway by orthology. The organism may not use every step.
Class: Metabolism > Amino acid metabolism

Threonine biosynthesis, aspartate => homoserine => threonine (module M00018, complete in this genome):
1) L-Aspartate => 4-Phospho-L-aspartate. ATP + L-Aspartate <=> ADP + 4-Phospho-L-aspartate (R00480, EC 2.7.2.4). Catalysed by aspartate kinase: 105968151, 105961074; bifunctional aspartokinase / homoserine dehydrogenase 1: 105974279.
2) 4-Phospho-L-aspartate => L-Aspartate 4-semialdehyde. L-Aspartate 4-semialdehyde + Orthophosphate + NADP+ <=> 4-Phospho-L-aspartate + NADPH + H+ (R02291, EC 1.2.1.11). Catalysed by aspartate-semialdehyde dehydrogenase: 105966119.
3) L-Aspartate 4-semialdehyde <=> L-Homoserine. L-Homoserine + NAD+ <=> L-Aspartate 4-semialdehyde + NADH + H+ (R01773, EC 1.1.1.3). Catalysed by bifunctional aspartokinase / homoserine dehydrogenase 1: 105974279. Alternatively: L-Homoserine + NADP+ <=> L-Aspartate 4-semialdehyde + NADPH + H+ (R01775, EC 1.1.1.3). Catalysed by bifunctional aspartokinase / homoserine dehydrogenase 1: 105974279.
4) L-Homoserine => O-Phospho-L-homoserine. ATP + L-Homoserine <=> ADP + O-Phospho-L-homoserine (R01771, EC 2.7.1.39). Catalysed by homoserine kinase: HSK (105962553).
5) O-Phospho-L-homoserine => L-Threonine. O-Phospho-L-homoserine + H2O <=> L-Threonine + Orthophosphate (R01466, EC 4.2.3.1). Catalysed by threonine synthase: 105968130, 105975874.

Serine biosynthesis, glycerate-3P => serine (module M00020, complete in this genome):
1) 3-Phospho-D-glycerate <=> 3-Phosphonooxypyruvate. 3-Phospho-D-glycerate + NAD+ <=> 3-Phosphonooxypyruvate + NADH + H+ (R01513, EC 1.1.1.95). Catalysed by D-3-phosphoglycerate dehydrogenase / 2-oxoglutarate reductase: 105954617, 105957531, 105975809.
2) 3-Phosphonooxypyruvate <=> O-Phospho-L-serine. O-Phospho-L-serine + 2-Oxoglutarate <=> 3-Phosphonooxypyruvate + L-Glutamate (R04173, EC 2.6.1.52). Catalysed by phosphoserine aminotransferase: 105965092.
3) O-Phospho-L-serine => L-Serine. O-Phospho-L-serine + H2O <=> L-Serine + Orthophosphate (R00582, EC 3.1.3.3). Catalysed by phosphoserine phosphatase: PSP (105973540).

Betaine biosynthesis, choline => betaine (module M00555, complete in this genome):
1) Choline => Betaine aldehyde. Choline + Oxygen + 2 Reduced ferredoxin + 2 H+ <=> Betaine aldehyde + 2 H2O + 2 Oxidized ferredoxin (R07409, EC 1.14.15.7). Catalysed by choline monooxygenase: 105949963, 105950026.
2) Betaine aldehyde => Betaine. Betaine aldehyde + NAD+ + H2O <=> Betaine + NADH + 2 H+ (R02565, EC 1.2.1.8). Catalysed by betaine-aldehyde dehydrogenase: 105966789; aldehyde dehydrogenase family 7 member A1: 105955918, 105975985. Alternatively: Betaine aldehyde + NADP+ + H2O <=> Betaine + NADPH + 2 H+ (R02566, EC 1.2.1.8). Catalysed by betaine-aldehyde dehydrogenase: 105966789; aldehyde dehydrogenase family 7 member A1: 105955918, 105975985.

Glycine cleavage system (module M00621, complete in this genome):
1) Glycine + Lipoylprotein <=> [Protein]-S8-aminomethyldihydrolipoyllysine + CO2 (R03425, EC 1.4.4.2). Catalysed by glycine cleavage system P protein (glycine dehydrogenase): 105967084, GLDP1 (105977204).
2) [Protein]-S8-aminomethyldihydrolipoyllysine + Tetrahydrofolate <=> Dihydrolipoylprotein + 5,10-Methylenetetrahydrofolate + Ammonia (R04125, EC 2.1.2.10). Catalysed by glycine cleavage system T protein (aminomethyltransferase): 105968758.
3) Dihydrolipoylprotein => Lipoylprotein. Dihydrolipoylprotein + NAD+ <=> Lipoylprotein + NADH + H+ (R03815, EC 1.8.1.4). Catalysed by dihydrolipoyl dehydrogenase: 105954684, 105960526, 105949063, 105962785, 105962813.
4) From the substrate of step 2: Glycine + Tetrahydrofolate => Ammonia + 5,10-Methylenetetrahydrofolate. Glycine + Tetrahydrofolate + NAD+ <=> 5,10-Methylenetetrahydrofolate + Ammonia + CO2 + NADH + H+ (R01221, EC 1.4.1.27). Catalysed by glycine cleavage system P protein (glycine dehydrogenase): 105967084, GLDP1; dihydrolipoyl dehydrogenase: 105954684, 105960526, 105949063, 105962785, 105962813; glycine cleavage system T protein (aminomethyltransferase): 105968758; glycine cleavage system H protein: 105975068, 105950903.

Betaine degradation, bacteria, betaine => pyruvate (module M00975, partly present):
1) Betaine => N,N-Dimethylglycine. Reaction R13016. No gene is listed for this step.
2) N,N-Dimethylglycine => Sarcosine. Reaction R01564 or R01565 or R13028. No gene is listed for this step.
3) Sarcosine => Glycine. Sarcosine + H2O + Oxygen <=> Glycine + Formaldehyde + Hydrogen peroxide (R00610, EC 1.5.3.1). Catalysed by sarcosine oxidase / L-pipecolate oxidase: 105975363.
4) Glycine <=> L-Serine. 5,10-Methylenetetrahydrofolate + Glycine + H2O <=> Tetrahydrofolate + L-Serine (R00945, EC 2.1.2.1). Catalysed by glycine hydroxymethyltransferase: 105970117, 105972641, 105960176, 105973897, 105963143, 105964521, SHM3 (105977152).
5) L-Serine => Pyruvate. L-Serine <=> Pyruvate + Ammonia (R00220, EC 4.3.1.19). Catalysed by threonine dehydratase: OMR1 (105956728), 105952839.

Further reactions:
L-Threonine <=> Glycine. L-Threonine <=> Glycine + Acetaldehyde (R00751, EC 4.1.2.48). Catalysed by threonine aldolase: THA2 (105977573).
Aminoacetone => Methylglyoxal. Aminoacetone + H2O + Oxygen <=> Methylglyoxal + Ammonia + Hydrogen peroxide (R02529, EC 1.4.3.21). Catalysed by primary-amine oxidase: AO1 (105953240), 105953343, 105953368, 105965680, 105975026.
Glycine <=> Glyoxylate. Glycine + 2-Oxoglutarate <=> Glyoxylate + L-Glutamate (R00372, EC 2.6.1.4, 2.6.1.44). Catalysed by alanine-glyoxylate transaminase / (R)-3-amino-2-methylpropionate-pyruvate transaminase: 105953158, 105960066, AGT2 (105973061); alanine-glyoxylate transaminase / serine-glyoxylate transaminase / serine-pyruvate transaminase: AGT (105958670); glutamate--glyoxylate aminotransferase: 105968054.
Glycine <=> L-Allothreonine. L-Allothreonine <=> Glycine + Acetaldehyde (R06171, EC 4.1.2.48). Catalysed by threonine aldolase: THA2.
L-Threonine => 2-Oxobutanoate. L-Threonine <=> 2-Oxobutanoate + Ammonia (R00996, EC 4.3.1.19). Catalysed by threonine dehydratase: OMR1, 105952839.
L-Serine <=> Hydroxypyruvate. L-Serine + Pyruvate <=> Hydroxypyruvate + L-Alanine (R00585, EC 2.6.1.51). Catalysed by alanine-glyoxylate transaminase / serine-glyoxylate transaminase / serine-pyruvate transaminase: AGT.
L-Serine <=> Glycine. L-Serine + Glyoxylate <=> Hydroxypyruvate + Glycine (R00588, EC 2.6.1.45). Catalysed by alanine-glyoxylate transaminase / serine-glyoxylate transaminase / serine-pyruvate transaminase: AGT.
L-Serine <=> D-Serine (R00589, EC 5.1.1.18). Catalysed by serine racemase: 105966300, SR (105960794).
L-Serine => L-Tryptophan. L-Serine + Indoleglycerol phosphate <=> L-Tryptophan + D-Glyceraldehyde 3-phosphate + H2O (R02722, EC 4.2.1.20). Catalysed by tryptophan synthase alpha chain: 105952667; tryptophan synthase beta chain: 105968952, 105948814, 105962016; tryptophan synthase beta chain: TSBTYPE2 (105971913).
D-Glycerate <=> Hydroxypyruvate. D-Glycerate + NAD+ <=> Hydroxypyruvate + NADH + H+ (R01388, EC 1.1.1.29, 1.1.1.81). Catalysed by glycerate dehydrogenase: HPR (105954642); glyoxylate/hydroxypyruvate reductase: 105956205, 105975670.
D-Glycerate <=> Hydroxypyruvate. D-Glycerate + NADP+ <=> Hydroxypyruvate + NADPH + H+ (R01392, EC 1.1.1.79, 1.1.1.81). Catalysed by glyoxylate/hydroxypyruvate reductase: 105956205, 105975670.
D-Glycerate => 3-Phospho-D-glycerate. ATP + D-Glycerate <=> ADP + 3-Phospho-D-glycerate (R01514, EC 2.7.1.31). Catalysed by D-glycerate 3-kinase: 105975859.
2-Phospho-D-glycerate <=> 3-Phospho-D-glycerate (R01518, EC 5.4.2.11, 5.4.2.12). Catalysed by 2,3-bisphosphoglycerate-dependent phosphoglycerate mutase: 105973133, 105965334; 2,3-bisphosphoglycerate-independent phosphoglycerate mutase: 105951280; 2,3-bisphosphoglycerate-dependent phosphoglycerate mutase: 105972724.

Modules complete in this genome:
Serine biosynthesis, glycerate-3P => serine (M00020)
Threonine biosynthesis, aspartate => homoserine => threonine (M00018)
Betaine biosynthesis, choline => betaine (M00555)
Glycine cleavage system (M00621)
